Aromatic Compound degradation in Williamsia muralis NBRC 105860
Subsystem of EMBL GEMs Williamsia muralis NBRC 105860, a genome-scale metabolic model of Williamsia muralis NBRC 105860. It holds 5 reactions and 6 genes.
The model file names no subsystems; reactions are grouped by the subsystem or pathway that their identifiers have in BiGG, VMH, KEGG or MetaCyc, so a group may be only a fragment of its pathway.

reaction | equation | compartment | EC | gene rule | PMID
BZALDH: Benzyl alcohol dehydrogenase | NAD+ + Benzyl alcohol ⇌ H+ + NADH + Benzaldehyde | cytosol | 1.1.1.90 | WP_062796677.1 or WP_062799251.1 | -
BZDH: Benzaldehyde dehydrogenase | H2O + NAD+ + Benzaldehyde → 2 H+ + NADH + Benzoate | cytosol | 1.2.1.29 | - | -
SUCBZT1: Succinyl:benzoate CoA transferase | 4 H+ + Succinyl-CoA + Benzoate ⇌ Succinate + Benzoyl-CoA | cytosol | - | WP_062794916.1 | -
SUCBZT2: Succinyl:4-hydroxybenzoate CoA transferase | 4-Hydroxybenzoate + Succinyl-CoA ⇌ Succinate + 4 hydroxybenoyl CoA | cytosol | - | WP_062794916.1 | -
4HBZR: 4-hydroxybenzoylCoA reducatse | 6 H+ + 4 hydroxybenoyl CoA + Ferredoxin (reduced form 4:2) → H2O + Benzoyl-CoA + Ferredoxin (oxidized form 4:2) | cytosol | - | WP_062798200.1 and WP_062798202.1 and WP_062798204.1 | -

Genes: WP_062798200.1, WP_062798202.1, WP_062798204.1, WP_062796677.1, WP_062799251.1, WP_062794916.1